9685 (GEMsforTrophicLevels): Carnitine shuttle (peroxisomal)
Organism: Felis catus
8 reactions and 7 genes.

reaction | equation | compartment | EC | gene rule | PMID
HMR_3027 | L-carnitine [cytosol] + malonyl-carnitin [peroxisome] <-> L-carnitine [peroxisome] + malonyl-carnitin [cytosol] | several | - | - | 14598172, 18406340, 6361812, 8132483, 1735445, 1988962, 2351134, 2355017, 7892212
HMR_3028 | CoA + malonyl-carnitin <-> L-carnitine + malonyl-CoA | peroxisome | 2.3.1.21 | ENSFCAG00000006084 or ENSFCAG00000010593 or ENSFCAG00000028060 | 1735445, 1988962, 2355017, 6361812, 7892212
HMR_3029 | L-carnitine [cytosol] + O-acetylcarnitine [peroxisome] <-> L-carnitine [peroxisome] + O-acetylcarnitine [cytosol] | several | - | ENSFCAG00000005880 | 14598172, 1735445, 18406340, 1988962, 2351134, 2355017, 6361812, 7892212, 8132483
HMR_3030 | CoA + O-acetylcarnitine <-> acetyl-CoA + L-carnitine | peroxisome | 2.3.1.7 | ENSFCAG00000005880 | 2351134, 12562770, 14598172, 6361812, 8132483
HMR_3033 | L-carnitine [cytosol] + L-octanoylcarnitine [peroxisome] <-> L-carnitine [peroxisome] + L-octanoylcarnitine [cytosol] | several | - | ENSFCAG00000029832 or ENSFCAG00000036109 | 14598172, 18406340, 6361812, 8132483, 1735445, 1988962, 2351134, 2355017, 7892212
HMR_3034 | CoA + L-octanoylcarnitine <-> L-carnitine + octanoyl-CoA | peroxisome | 2.3.1.137 | ENSFCAG00000031699 | 1735445, 1988962, 2355017, 6361812, 7892212
HMR_3035 | L-carnitine [cytosol] + O-propanoylcarnitine [peroxisome] <-> L-carnitine [peroxisome] + O-propanoylcarnitine [cytosol] | several | - | ENSFCAG00000029832 or ENSFCAG00000036109 | -
HMR_3037 | CoA + O-propanoylcarnitine <-> L-carnitine + propanoyl-CoA | peroxisome | 2.3.1.137 | ENSFCAG00000005880 | 2351134, 12562770

Genes: ENSFCAG00000006084, ENSFCAG00000010593, ENSFCAG00000028060, ENSFCAG00000005880, ENSFCAG00000029832, ENSFCAG00000036109, ENSFCAG00000031699